Organism: Beta vulgaris
Source: MapMan bin assignment (PLAZA 5.0)

Genes assigned to this bin (1):
- EL10Ac3g05460

MapMan bin: Lipid metabolism > fatty acid biosynthesis > acetyl-CoA generation > plastidial pyruvate dehydrogenase complex > dihydrolipoamide dehydrogenase component E3
Identifier: 5.1.2.2.3
Parent bin: Lipid metabolism > fatty acid biosynthesis > acetyl-CoA generation > plastidial pyruvate dehydrogenase complex
